(R)-mevalonate degradation in Paucilactobacillus nenjiangensis

Class: Metabolic intermediate metabolism. Proteins placed by automatic annotation (unreviewed entries).

Sub-pathway: (S)-3-hydroxy-3-methylglutaryl-CoA from (R)-mevalonate
Step 1 of 1: hydroxymethylglutaryl-CoA reductase (EC 1.1.1.88). Genes: F0161_09900 (A0A5P1X6M8)
  (R)-mevalonate + 2 NAD(+) + CoA = (3S)-3-hydroxy-3-methylglutaryl-CoA + 2 NADH + 2 H(+) [RHEA:14833]
